# Valine, leucine and isoleucine biosynthesis - Vibrio mediterranei
KEGG pathway vsh00290
Organism: Vibrio mediterranei (Prokaryotes > Bacteria > other Gammaproteobacteria > Vibrio)
The steps and any description are KEGG's general ones. This genome's genes are matched to them by orthology.
Class: Metabolism > Amino acid metabolism

Valine/isoleucine biosynthesis, pyruvate => valine / 2-oxobutanoate => isoleucine (module M00019, complete in this genome)
Step 1: Pyruvate => (S)-2-Acetolactate. (S)-2-Acetolactate + CO2 <=> 2 Pyruvate (R00226, EC 2.2.1.6). Catalysed by acetolactate synthase I/II/III large subunit: BSZ05_03735, BSZ05_06180; acetolactate synthase I/III small subunit: BSZ05_03730; acetolactate synthase II small subunit: BSZ05_06185.
Step 2: (S)-2-Acetolactate <=> 3-Hydroxy-3-methyl-2-oxobutanoic acid (R05071, EC 1.1.1.86). Catalysed by ketol-acid reductoisomerase: BSZ05_06500.
Step 3: 3-Hydroxy-3-methyl-2-oxobutanoic acid <=> (R)-2,3-Dihydroxy-3-methylbutanoate. (R)-2,3-Dihydroxy-3-methylbutanoate + NADP+ <=> 3-Hydroxy-3-methyl-2-oxobutanoic acid + NADPH + H+ (R04440, EC 1.1.1.86). Catalysed by ketol-acid reductoisomerase: BSZ05_06500.
- Alternative to steps 2-3: (S)-2-Acetolactate => (R)-2,3-Dihydroxy-3-methylbutanoate. (R)-2,3-Dihydroxy-3-methylbutanoate + NADP+ <=> (S)-2-Acetolactate + NADPH + H+ (R04439, EC 1.1.1.86). Catalysed by ketol-acid reductoisomerase: BSZ05_06500.
Step 4: (R)-2,3-Dihydroxy-3-methylbutanoate => 3-Methyl-2-oxobutanoic acid. (R)-2,3-Dihydroxy-3-methylbutanoate <=> 3-Methyl-2-oxobutanoic acid + H2O (R04441, EC 4.2.1.9). Catalysed by dihydroxy-acid dehydratase: BSZ05_06195.
Step 5: 3-Methyl-2-oxobutanoic acid => L-Valine. L-Valine + 2-Oxoglutarate <=> 3-Methyl-2-oxobutanoic acid + L-Glutamate (R01214, EC 2.6.1.42). Catalysed by branched-chain amino acid aminotransferase: BSZ05_06190.
Step 6: New starting compound: 2-Oxobutanoate => (S)-2-Aceto-2-hydroxybutanoate. Pyruvate + 2-Oxobutanoate <=> (S)-2-Aceto-2-hydroxybutanoate + CO2 (R08648, EC 2.2.1.6). Catalysed by acetolactate synthase I/II/III large subunit: BSZ05_03735, BSZ05_06180; acetolactate synthase I/III small subunit: BSZ05_03730; acetolactate synthase II small subunit: BSZ05_06185.
Step 7: (S)-2-Aceto-2-hydroxybutanoate <=> (R)-3-Hydroxy-3-methyl-2-oxopentanoate (R05069, EC 1.1.1.86). Catalysed by ketol-acid reductoisomerase: BSZ05_06500.
Step 8: (R)-3-Hydroxy-3-methyl-2-oxopentanoate <=> (R)-2,3-Dihydroxy-3-methylpentanoate. (R)-2,3-Dihydroxy-3-methylpentanoate + NADP+ <=> (R)-3-Hydroxy-3-methyl-2-oxopentanoate + NADPH + H+ (R05068, EC 1.1.1.86). Catalysed by ketol-acid reductoisomerase: BSZ05_06500.
Step 9: (R)-2,3-Dihydroxy-3-methylpentanoate => (S)-3-Methyl-2-oxopentanoic acid. (R)-2,3-Dihydroxy-3-methylpentanoate <=> (S)-3-Methyl-2-oxopentanoic acid + H2O (R05070, EC 4.2.1.9). Catalysed by dihydroxy-acid dehydratase: BSZ05_06195.
Step 10: (S)-3-Methyl-2-oxopentanoic acid => L-Isoleucine. L-Isoleucine + 2-Oxoglutarate <=> (S)-3-Methyl-2-oxopentanoic acid + L-Glutamate (R02199, EC 2.6.1.42). Catalysed by branched-chain amino acid aminotransferase: BSZ05_06190.

Leucine biosynthesis, 2-oxoisovalerate => 2-oxoisocaproate (module M00432, complete in this genome)
Step 1: 3-Methyl-2-oxobutanoic acid + Acetyl-CoA => alpha-Isopropylmalate. alpha-Isopropylmalate + CoA <=> Acetyl-CoA + 3-Methyl-2-oxobutanoic acid + H2O (R01213, EC 2.3.3.13). Catalysed by 2-isopropylmalate synthase: BSZ05_09210, BSZ05_19415.
Step 2: alpha-Isopropylmalate <=> (2R,3S)-3-Isopropylmalate. alpha-Isopropylmalate <=> 2-Isopropylmaleate + H2O (R03968, EC 4.2.1.33). Catalysed by 3-isopropylmalate/(R)-2-methylmalate dehydratase large subunit: BSZ05_09200; 3-isopropylmalate/(R)-2-methylmalate dehydratase small subunit: BSZ05_09195. Then: (2R,3S)-3-Isopropylmalate <=> 2-Isopropylmaleate + H2O (R04001, EC 4.2.1.33). Catalysed by 3-isopropylmalate/(R)-2-methylmalate dehydratase large subunit: BSZ05_09200; 3-isopropylmalate/(R)-2-methylmalate dehydratase small subunit: BSZ05_09195.
Step 3: (2R,3S)-3-Isopropylmalate => 4-Methyl-2-oxopentanoate. (2R,3S)-3-Isopropylmalate + NAD+ <=> (2S)-2-Isopropyl-3-oxosuccinate + NADH + H+ (R04426, EC 1.1.1.85). Catalysed by 3-isopropylmalate dehydrogenase: BSZ05_09205. Then: 4-Methyl-2-oxopentanoate + CO2 <=> (2S)-2-Isopropyl-3-oxosuccinate (R01652). Non-enzymatic.

Isoleucine biosynthesis, pyruvate => 2-oxobutanoate (module M00535, partly present)
Step 1: Pyruvate => (R)-2-Methylmalate. Reaction R07399. No gene is listed for this step.
Step 2: (R)-2-Methylmalate => 2-Methylmaleate. (R)-2-Methylmalate <=> 2-Methylmaleate + H2O (R03896, EC 4.2.1.35). Catalysed by 3-isopropylmalate/(R)-2-methylmalate dehydratase large subunit: BSZ05_09200; 3-isopropylmalate/(R)-2-methylmalate dehydratase small subunit: BSZ05_09195.
Step 3: 2-Methylmaleate => D-erythro-3-Methylmalate. 2-Methylmaleate + H2O <=> D-erythro-3-Methylmalate (R03898, EC 4.2.1.35). Catalysed by 3-isopropylmalate/(R)-2-methylmalate dehydratase large subunit: BSZ05_09200; 3-isopropylmalate/(R)-2-methylmalate dehydratase small subunit: BSZ05_09195.
Step 4: D-erythro-3-Methylmalate => 2-Oxobutanoate. 2-Oxobutanoate + CO2 + NADH + H+ <=> D-erythro-3-Methylmalate + NAD+ (R00994, EC 1.1.1.85). Catalysed by 3-isopropylmalate dehydrogenase: BSZ05_09205.

Further reactions
- L-Threonine => 2-Oxobutanoate. L-Threonine <=> 2-Oxobutanoate + Ammonia (R00996, EC 4.3.1.19). Catalysed by threonine dehydratase: BSZ05_06200.
- 3-Methyl-2-oxobutanoic acid <=> L-Valine. L-Valine + Pyruvate <=> 3-Methyl-2-oxobutanoic acid + L-Alanine (R01215, EC 2.6.1.66). Catalysed by valine--pyruvate aminotransferase: BSZ05_06365; alanine-synthesizing transaminase: BSZ05_11075.
- L-Leucine <=> 4-Methyl-2-oxopentanoate. L-Leucine + 2-Oxoglutarate <=> 4-Methyl-2-oxopentanoate + L-Glutamate (R01090, EC 2.6.1.42). Catalysed by branched-chain amino acid aminotransferase: BSZ05_06190.

Compounds on the reference map, across all species
Pyruvate; Acetyl-CoA; 2-Oxobutanoate; L-Leucine; 3-Methyl-2-oxobutanoic acid; L-Valine; L-Threonine; 4-Methyl-2-oxopentanoate; L-Isoleucine; (S)-3-Methyl-2-oxopentanoic acid; 2-Methylmaleate; alpha-Isopropylmalate; (R)-2-Methylmalate; 2-Isopropylmaleate; 3-Hydroxy-3-methyl-2-oxobutanoic acid; (2S)-2-Isopropyl-3-oxosuccinate; (R)-2,3-Dihydroxy-3-methylbutanoate; (2R,3S)-3-Isopropylmalate; (S)-2-Aceto-2-hydroxybutanoate; (R)-2,3-Dihydroxy-3-methylpentanoate; (S)-2-Acetolactate; D-erythro-3-Methylmalate; (R)-3-Hydroxy-3-methyl-2-oxopentanoate

Modules complete in this genome
- Valine/isoleucine biosynthesis, pyruvate => valine / 2-oxobutanoate => isoleucine (M00019)
- Isoleucine biosynthesis, threonine => 2-oxobutanoate => isoleucine (M00570)
- Leucine biosynthesis, 2-oxoisovalerate => 2-oxoisocaproate (M00432)

Related pathways
- Glycine, serine and threonine metabolism; Valine, leucine and isoleucine degradation; Pyruvate metabolism
